Pentose phosphate pathway in Cardinalis cardinalis

Class: Carbohydrate degradation. Proteins placed by automatic annotation (unreviewed entries).

Sub-pathway: D-ribose 5-phosphate from D-ribulose 5-phosphate (non-oxidative stage)
Step 1 of 1: ribose-5-phosphate isomerase (EC 5.3.1.6). Genes: Rpia (CARCAR_R03559, A0A7K5LXR9)
  aldehydo-D-ribose 5-phosphate = D-ribulose 5-phosphate [RHEA:14657]

Sub-pathway: D-glyceraldehyde 3-phosphate and beta-D-fructose 6-phosphate from D-ribose 5-phosphate and D-xylulose 5-phosphate (non-oxidative stage)
Step 2 of 3: transaldolase (EC 2.2.1.2). Genes: Taldo1 (CARCAR_R04272, A0A7K5LXH1)
  D-sedoheptulose 7-phosphate + D-glyceraldehyde 3-phosphate = D-erythrose 4-phosphate + beta-D-fructose 6-phosphate [RHEA:17053]

Sub-pathway: D-ribulose 5-phosphate from D-glucose 6-phosphate (oxidative stage)
Step 3 of 3: phosphogluconate dehydrogenase (NADP(+)-dependent, decarboxylating) (EC 1.1.1.44). Genes: Pgd (CARCAR_R04569, A0A7K5MAV7)
  6-phospho-D-gluconate + NADP(+) = D-ribulose 5-phosphate + CO2 + NADPH [RHEA:10116]

Not placed at a step:
Other members. Genes: H6pd (CARCAR_R04564, A0A7K5MAY4)
